# Protein biosynthesis > ribosome biogenesis > large ribosomal subunit (LSU) > LSU processome > pre-60S ribosomal subunit nuclear assembly > assembly factor (RID3)

Organism: Saccharum spontaneum
Source: MapMan bin assignment (PLAZA 5.0)

Genes assigned to this bin (4):
- Sspon.06G0007880-1A
- Sspon.06G0007880-2C
- Sspon.07G0021650-1B
- Sspon.07G0030200-2D

Identifier: 17.1.2.2.1.13
Parent bin: Protein biosynthesis > ribosome biogenesis > large ribosomal subunit (LSU) > LSU processome > pre-60S ribosomal subunit nuclear assembly
